Organism: Elaeis guineensis
Source: MapMan bin assignment (PLAZA 5.0)

Genes assigned to this bin (1):
- p5.00_sc00011_p0038

MapMan bin: Protein biosynthesis > organelle machinery > mitochondrial ribosome > mitochondrial ribosome-associated proteins > regulatory protein (PNM1)
Identifier: 17.7.1.3.1
Parent bin: Protein biosynthesis > organelle machinery > mitochondrial ribosome > mitochondrial ribosome-associated proteins
